Glycine, serine and threonine metabolism - Vreelandella titanicae
KEGG pathway htt00260
Organism: Vreelandella titanicae (Prokaryotes > Bacteria > other Gammaproteobacteria > Vreelandella)
The steps and any description are KEGG's general ones. This genome's genes are matched to them by orthology.
Only part of this genome's gene assignments is listed here.
Class: Metabolism > Amino acid metabolism

Betaine degradation, bacteria, betaine => pyruvate (module M00975, complete in this genome):
1. Betaine => N,N-Dimethylglycine. Betaine + NADH + H+ + Oxygen <=> N,N-Dimethylglycine + NAD+ + Formaldehyde + H2O (R13016, EC 1.14.13.251). Catalysed by glycine betaine monooxygenase A: HZS52_07165; glycine betaine monooxygenase B: HZS52_07170.
2. N,N-Dimethylglycine => Sarcosine. N,N-Dimethylglycine + 2 Oxidized ferredoxin + H2O <=> Sarcosine + Formaldehyde + 2 Reduced ferredoxin + 2 H+ (R13028, EC 1.5.7.3). Catalysed by N,N-dimethylglycine/sarcosine dehydrogenase: dgcA (HZS52_07110).
3. Sarcosine => Glycine. Sarcosine + H2O + Oxygen <=> Glycine + Formaldehyde + Hydrogen peroxide (R00610, EC 1.5.3.1). Catalysed by sarcosine oxidase, subunit alpha: HZS52_07190; sarcosine oxidase, subunit beta: HZS52_07180; sarcosine oxidase, subunit delta: HZS52_07185; sarcosine oxidase, subunit gamma: HZS52_07195. Alternatively: Sarcosine + Tetrahydrofolate + Oxygen <=> Glycine + 5,10-Methylenetetrahydrofolate + Hydrogen peroxide (R12967, EC 1.5.3.24). Catalysed by sarcosine oxidase, subunit alpha: HZS52_07190; sarcosine oxidase, subunit beta: HZS52_07180; sarcosine oxidase, subunit delta: HZS52_07185; sarcosine oxidase, subunit gamma: HZS52_07195. Alternatively: Sarcosine + 2 Oxidized ferredoxin + H2O <=> Glycine + Formaldehyde + 2 Reduced ferredoxin + 2 H+ (R13029, EC 1.5.7.3). Catalysed by N,N-dimethylglycine/sarcosine dehydrogenase: dgcA.
4. Glycine <=> L-Serine. 5,10-Methylenetetrahydrofolate + Glycine + H2O <=> Tetrahydrofolate + L-Serine (R00945, EC 2.1.2.1). Catalysed by glycine hydroxymethyltransferase: HZS52_07175, HZS52_21120.
5. L-Serine => Pyruvate. L-Serine <=> Pyruvate + Ammonia (R00220, EC 4.3.1.17, 4.3.1.19). Catalysed by L-serine dehydratase: HZS52_07205, HZS52_11310; threonine dehydratase: ilvA (HZS52_04265).

Threonine biosynthesis, aspartate => homoserine => threonine (module M00018, complete in this genome):
1. L-Aspartate => 4-Phospho-L-aspartate. ATP + L-Aspartate <=> ADP + 4-Phospho-L-aspartate (R00480, EC 2.7.2.4). Catalysed by aspartate kinase: HZS52_00320.
2. 4-Phospho-L-aspartate => L-Aspartate 4-semialdehyde. L-Aspartate 4-semialdehyde + Orthophosphate + NADP+ <=> 4-Phospho-L-aspartate + NADPH + H+ (R02291, EC 1.2.1.11). Catalysed by aspartate-semialdehyde dehydrogenase: asd (HZS52_15605).
3. L-Aspartate 4-semialdehyde <=> L-Homoserine. L-Homoserine + NAD+ <=> L-Aspartate 4-semialdehyde + NADH + H+ (R01773, EC 1.1.1.3). Catalysed by homoserine dehydrogenase: HZS52_01650. Alternatively: L-Homoserine + NADP+ <=> L-Aspartate 4-semialdehyde + NADPH + H+ (R01775, EC 1.1.1.3). Catalysed by homoserine dehydrogenase: HZS52_01650.
4. L-Homoserine => O-Phospho-L-homoserine. ATP + L-Homoserine <=> ADP + O-Phospho-L-homoserine (R01771, EC 2.7.1.39). Catalysed by homoserine kinase type II: HZS52_09855.
5. O-Phospho-L-homoserine => L-Threonine. O-Phospho-L-homoserine + H2O <=> L-Threonine + Orthophosphate (R01466, EC 4.2.3.1). Catalysed by threonine synthase: HZS52_01645.

Ectoine biosynthesis, aspartate => ectoine (module M00033, complete in this genome):
1. L-Aspartate => 4-Phospho-L-aspartate. Reaction R00480 (HZS52_00320), as in step 1 of module M00018.
2. 4-Phospho-L-aspartate => L-Aspartate 4-semialdehyde. Reaction R02291 (asd), as in step 2 of module M00018.
3. L-Aspartate 4-semialdehyde => L-2,4-Diaminobutanoate. L-Glutamate + L-Aspartate 4-semialdehyde <=> 2-Oxoglutarate + L-2,4-Diaminobutanoate (R06977, EC 2.6.1.76). Catalysed by diaminobutyrate-2-oxoglutarate transaminase: ectB (HZS52_16885); L-2,4-diaminobutyrate transaminase: HZS52_10975.
4. L-2,4-Diaminobutanoate => N(gamma)-Acetyldiaminobutyrate. L-2,4-Diaminobutanoate + Acetyl-CoA <=> N(gamma)-Acetyldiaminobutyrate + CoA (R06978, EC 2.3.1.178). Catalysed by L-2,4-diaminobutyric acid acetyltransferase: ectA (HZS52_16890).
5. N(gamma)-Acetyldiaminobutyrate => Ectoine. N(gamma)-Acetyldiaminobutyrate <=> H2O + Ectoine (R06979, EC 4.2.1.108). Catalysed by L-ectoine synthase: HZS52_16880.

Serine biosynthesis, glycerate-3P => serine (module M00020, complete in this genome):
1. 3-Phospho-D-glycerate <=> 3-Phosphonooxypyruvate. 3-Phospho-D-glycerate + NAD+ <=> 3-Phosphonooxypyruvate + NADH + H+ (R01513, EC 1.1.1.95). Catalysed by D-3-phosphoglycerate dehydrogenase / 2-oxoglutarate reductase: HZS52_05160, serA (HZS52_06130), HZS52_06680, HZS52_12150.
2. 3-Phosphonooxypyruvate <=> O-Phospho-L-serine. O-Phospho-L-serine + 2-Oxoglutarate <=> 3-Phosphonooxypyruvate + L-Glutamate (R04173, EC 2.6.1.52). Catalysed by phosphoserine aminotransferase: serC (HZS52_17760).
3. O-Phospho-L-serine => L-Serine. O-Phospho-L-serine + H2O <=> L-Serine + Orthophosphate (R00582, EC 3.1.3.3). Catalysed by phosphoserine phosphatase: serB (HZS52_19705).

Betaine biosynthesis, choline => betaine (module M00555, complete in this genome):
1. Choline => Betaine aldehyde. Choline + Acceptor <=> Betaine aldehyde + Reduced acceptor (R01025, EC 1.1.99.1). Catalysed by choline dehydrogenase: betA (HZS52_18220).
2. Betaine aldehyde => Betaine. Betaine aldehyde + NAD+ + H2O <=> Betaine + NADH + 2 H+ (R02565, EC 1.2.1.8). Catalysed by betaine-aldehyde dehydrogenase: HZS52_08945, betB (HZS52_18215). Alternatively: Betaine aldehyde + NADP+ + H2O <=> Betaine + NADPH + 2 H+ (R02566, EC 1.2.1.8). Catalysed by betaine-aldehyde dehydrogenase: HZS52_08945, betB.

Glycine cleavage system (module M00621, complete in this genome):
1. Glycine + Lipoylprotein <=> [Protein]-S8-aminomethyldihydrolipoyllysine + CO2 (R03425, EC 1.4.4.2). Catalysed by glycine cleavage system P protein (glycine dehydrogenase): gcvP (HZS52_17210).
2. [Protein]-S8-aminomethyldihydrolipoyllysine + Tetrahydrofolate <=> Dihydrolipoylprotein + 5,10-Methylenetetrahydrofolate + Ammonia (R04125, EC 2.1.2.10). Catalysed by glycine cleavage system T protein (aminomethyltransferase): gcvT (HZS52_17195).
3. Dihydrolipoylprotein => Lipoylprotein. Dihydrolipoylprotein + NAD+ <=> Lipoylprotein + NADH + H+ (R03815, EC 1.8.1.4). Catalysed by dihydrolipoyl dehydrogenase: lpdA (HZS52_21960).
4. From the substrate of step 2: Glycine + Tetrahydrofolate => Ammonia + 5,10-Methylenetetrahydrofolate. Glycine + Tetrahydrofolate + NAD+ <=> 5,10-Methylenetetrahydrofolate + Ammonia + CO2 + NADH + H+ (R01221, EC 1.4.1.27). Catalysed by glycine cleavage system P protein (glycine dehydrogenase): gcvP; dihydrolipoyl dehydrogenase: lpdA; glycine cleavage system T protein (aminomethyltransferase): gcvT; glycine cleavage system H protein: gcvH (HZS52_17205).

Ectoine degradation, ectoine => aspartate (module M00919, complete in this genome):
1. Ectoine => N(alpha)-Acetyl-L-2,4-diaminobutyrate. Ectoine + H2O <=> N(alpha)-Acetyl-L-2,4-diaminobutyrate (R09800, EC 3.5.4.44). Catalysed by ectoine hydrolase: doeA (HZS52_10955).
2. N(alpha)-Acetyl-L-2,4-diaminobutyrate => L-2,4-Diaminobutanoate. N(alpha)-Acetyl-L-2,4-diaminobutyrate + H2O <=> L-2,4-Diaminobutanoate + Acetate (R09801, EC 3.5.1.125). Catalysed by N2-acetyl-L-2,4-diaminobutanoate deacetylase: doeB (HZS52_10960).
3. L-2,4-Diaminobutanoate => L-Aspartate 4-semialdehyde. Reaction R06977 (ectB, HZS52_10975), as in step 3 of module M00033.
4. L-Aspartate 4-semialdehyde => L-Aspartate. Reaction R09805.

Further reactions:
- Ectoine => 5-Hydroxyectoine. Ectoine + 2-Oxoglutarate + Oxygen <=> 5-Hydroxyectoine + Succinate + CO2 (R08050, EC 1.14.11.55). Catalysed by ectoine hydroxylase: thpD (HZS52_05815), thpD (HZS52_09840).
- 5-Hydroxyectoine <=> (2S,3S)-2-Acetamido-3-hydroxy-4-aminobutyrate. 5-Hydroxyectoine + H2O <=> (2S,3S)-2-Acetamido-3-hydroxy-4-aminobutyrate (R13638, EC 3.5.4.44). Catalysed by ectoine hydrolase: doeA.
- (2S,3S)-2-Acetamido-3-hydroxy-4-aminobutyrate => 4-Amino-L-allothreonine. (2S,3S)-2-Acetamido-3-hydroxy-4-aminobutyrate + H2O <=> 4-Amino-L-allothreonine + Acetate (R13639, EC 3.5.1.125). Catalysed by N2-acetyl-L-2,4-diaminobutanoate deacetylase: doeB.
- L-Threonine <=> Glycine. L-Threonine <=> Glycine + Acetaldehyde (R00751, EC 4.1.2.48). Catalysed by threonine aldolase: HZS52_13045, ltaE (HZS52_23320).
- Aminoacetone => Methylglyoxal. Aminoacetone + H2O + Oxygen <=> Methylglyoxal + Ammonia + Hydrogen peroxide (R02529, EC 1.4.3.4). Catalysed by monoamine oxidase: HZS52_23655.
- Glycine <=> L-Allothreonine. L-Allothreonine <=> Glycine + Acetaldehyde (R06171, EC 4.1.2.48). Catalysed by threonine aldolase: HZS52_13045, ltaE.
- L-Threonine => 2-Oxobutanoate. L-Threonine <=> 2-Oxobutanoate + Ammonia (R00996, EC 4.3.1.19). Catalysed by threonine dehydratase: ilvA.
- L-Serine <=> D-Serine (R00589, EC 5.1.1.10). Catalysed by amino-acid racemase: HZS52_22230.
- L-Serine => Phosphatidylserine. CDP-diacylglycerol + L-Serine <=> CMP + Phosphatidylserine (R01800, EC 2.7.8.8). Catalysed by CDP-diacylglycerol---serine O-phosphatidyltransferase: pssA (HZS52_09665).
- L-Serine => L-Tryptophan. L-Serine + Indoleglycerol phosphate <=> L-Tryptophan + D-Glyceraldehyde 3-phosphate + H2O (R02722, EC 4.2.1.20). Catalysed by tryptophan synthase alpha chain: HZS52_12495, HZS52_15630; tryptophan synthase beta chain: trpB (HZS52_12490), trpB (HZS52_15625).
- D-Glycerate <=> Hydroxypyruvate. D-Glycerate + NAD+ <=> Hydroxypyruvate + NADH + H+ (R01388, EC 1.1.1.29, 1.1.1.81). Catalysed by glycerate dehydrogenase: HZS52_17015; glyoxylate/hydroxypyruvate reductase: HZS52_07415, HZS52_10950, HZS52_22775.
- D-Glycerate <=> Hydroxypyruvate. D-Glycerate + NADP+ <=> Hydroxypyruvate + NADPH + H+ (R01392, EC 1.1.1.79, 1.1.1.81). Catalysed by glyoxylate/hydroxypyruvate reductase: HZS52_07415, HZS52_10950, HZS52_22775.
- D-Glycerate => 2-Phospho-D-glycerate. D-Glycerate + ATP <=> 2-Phospho-D-glycerate + ADP (R08572, EC 2.7.1.165). Catalysed by glycerate 2-kinase: HZS52_09940.
- 2-Phospho-D-glycerate <=> 3-Phospho-D-glycerate (R01518, EC 5.4.2.11, 5.4.2.12). Catalysed by 2,3-bisphosphoglycerate-dependent phosphoglycerate mutase: HZS52_20075; 2,3-bisphosphoglycerate-independent phosphoglycerate mutase: HZS52_04215; 2,3-bisphosphoglycerate-dependent phosphoglycerate mutase: HZS52_06035.

Modules complete in this genome:
- Serine biosynthesis, glycerate-3P => serine (M00020)
- Ectoine biosynthesis, aspartate => ectoine (M00033)
- Threonine biosynthesis, aspartate => homoserine => threonine (M00018)
- Betaine biosynthesis, choline => betaine (M00555)
- Glycine cleavage system (M00621)
- Betaine degradation, bacteria, betaine => pyruvate (M00975)
- Ectoine degradation, ectoine => aspartate (M00919)
